Organism: Manihot esculenta
Source: PlantRegMap
Method: promoter scan with the factor's binding motif, no further support

Genes with the motif in their promoter (734):
Manes.01G000900, Manes.01G002800, Manes.01G017100, Manes.01G024700, Manes.01G025600, Manes.01G029000, Manes.01G029300, Manes.01G042500, Manes.01G054900, Manes.01G060500, Manes.01G061300, Manes.01G073200, Manes.01G080400, Manes.01G089900, Manes.01G093400, Manes.01G095800, Manes.01G097200, Manes.01G099400, Manes.01G105000, Manes.01G117900, Manes.01G118500, Manes.01G123600, Manes.01G125900, Manes.01G127500, Manes.01G131800,
Manes.01G146100, Manes.01G146800, Manes.01G150400, Manes.01G151500, Manes.01G153100, Manes.01G158300, Manes.01G162700, Manes.01G167800, Manes.01G169100, Manes.01G171800, Manes.01G176400, Manes.01G178800, Manes.01G183600, Manes.01G190700, Manes.01G190800, Manes.01G196700, Manes.01G197400, Manes.01G198400, Manes.01G200900, Manes.01G201600, Manes.01G202700, Manes.01G206500, Manes.01G209400, Manes.01G212600, Manes.01G215700,
Manes.01G220700, Manes.01G233300, Manes.01G236600, Manes.01G237700, Manes.01G239400, Manes.01G248500, Manes.01G252900, Manes.01G258100, Manes.01G258200, Manes.01G259500, Manes.01G264400, Manes.01G265300, Manes.02G001500, Manes.02G003300, Manes.02G003800, Manes.02G004800, Manes.02G006100, Manes.02G048100, Manes.02G049300, Manes.02G050100, Manes.02G053000, Manes.02G060800, Manes.02G065600, Manes.02G068600, Manes.02G069400,
Manes.02G070900, Manes.02G071000, Manes.02G076700, Manes.02G081100, Manes.02G081300, Manes.02G090200, Manes.02G102300, Manes.02G106700, Manes.02G109600, Manes.02G111100, Manes.02G111200, Manes.02G113600, Manes.02G114200, Manes.02G118100, Manes.02G119100, Manes.02G121500, Manes.02G126900, Manes.02G128500, Manes.02G130600, Manes.02G162800, Manes.02G162900, Manes.02G163800, Manes.02G167400, Manes.02G169100, Manes.02G178100,
Manes.02G180400, Manes.02G182200, Manes.02G185800, Manes.02G192300, Manes.02G198000, Manes.02G199500, Manes.02G204800, Manes.02G222300, Manes.02G226500, Manes.03G001000, Manes.03G007700, Manes.03G010200, Manes.03G012800, Manes.03G016700, Manes.03G022600, Manes.03G034400, Manes.03G036400, Manes.03G047500, Manes.03G047900, Manes.03G055200, Manes.03G058900, Manes.03G078300, Manes.03G081200, Manes.03G084500, Manes.03G085500,
Manes.03G087500, Manes.03G103300, Manes.03G109700, Manes.03G111700, Manes.03G111800, Manes.03G112300, Manes.03G112500, Manes.03G121500, Manes.03G125000, Manes.03G126000, Manes.03G130700, Manes.03G133500, Manes.03G138600, Manes.03G138900, Manes.03G143400, Manes.03G151800, Manes.03G161600, Manes.03G164200, Manes.03G174100, Manes.03G182000, Manes.03G187600, Manes.03G191800, Manes.03G194700, Manes.03G195100, Manes.03G199000,
Manes.03G204000, Manes.03G204400, Manes.03G210300, Manes.03G213100, Manes.04G002300, Manes.04G002400, Manes.04G013000, Manes.04G015100, Manes.04G017800, Manes.04G021700, Manes.04G033900, Manes.04G047400, Manes.04G047500, Manes.04G049300, Manes.04G053100, Manes.04G055100, Manes.04G070800, Manes.04G078500, Manes.04G086500, Manes.04G091800, Manes.04G099100, Manes.04G100500, Manes.04G105700, Manes.04G109600, Manes.04G109700,
Manes.04G123300, Manes.04G138700, Manes.04G140800, Manes.04G142600, Manes.04G143200, Manes.04G149900, Manes.04G150000, Manes.04G151000, Manes.04G157300, Manes.04G158000, Manes.04G163000, Manes.04G164600, Manes.05G002600, Manes.05G006100, Manes.05G006200, Manes.05G006300, Manes.05G006600, Manes.05G007100, Manes.05G013300, Manes.05G019400, Manes.05G021400, Manes.05G022800, Manes.05G029700, Manes.05G032500, Manes.05G035500,
Manes.05G035800, Manes.05G036300, Manes.05G036400, Manes.05G036900, Manes.05G042600, Manes.05G052500, Manes.05G059100, Manes.05G067400, Manes.05G076900, Manes.05G081700, Manes.05G083100, Manes.05G088400, Manes.05G088700, Manes.05G094300, Manes.05G094800, Manes.05G101200, Manes.05G106900, Manes.05G107600, Manes.05G114200, Manes.05G114600, Manes.05G114800, Manes.05G115400, Manes.05G120000, Manes.05G125000, Manes.05G127000,
Manes.05G129500, Manes.05G130000, Manes.05G132300, Manes.05G137400, Manes.05G139100, Manes.05G141300, Manes.05G145000, Manes.05G148500, Manes.05G165500, Manes.05G166300, Manes.05G168200, Manes.05G174600, Manes.05G175700, Manes.05G176300, Manes.05G179100, Manes.05G181600, Manes.05G191100, Manes.05G192800, Manes.05G192900, Manes.05G193900, Manes.05G195800, Manes.05G199200, Manes.05G203400, Manes.05G203700, Manes.05G204500,
Manes.05G206900, Manes.05G207100, Manes.06G003100, Manes.06G004800, Manes.06G006900, Manes.06G010500, Manes.06G013400, Manes.06G013800, Manes.06G017700, Manes.06G018500, Manes.06G021500, Manes.06G022500, Manes.06G030700, Manes.06G031100, Manes.06G032000, Manes.06G032100, Manes.06G034100, Manes.06G038500, Manes.06G041700, Manes.06G046200, Manes.06G049100, Manes.06G060800, Manes.06G069500, Manes.06G075300, Manes.06G075700,
Manes.06G076100, Manes.06G078900, Manes.06G082100, Manes.06G085100, Manes.06G092400, Manes.06G094200, Manes.06G101500, Manes.06G102800, Manes.06G115400, Manes.06G116300, Manes.06G118100, Manes.06G126400, Manes.06G131200, Manes.06G132400, Manes.06G133900, Manes.06G145500, Manes.06G145800, Manes.06G147500, Manes.06G150500, Manes.06G158100, Manes.06G161800, Manes.06G162500, Manes.06G162700, Manes.06G165400, Manes.06G173000,
Manes.06G178400, Manes.07G006600, Manes.07G008400, Manes.07G021100, Manes.07G022400, Manes.07G029600, Manes.07G036400, Manes.07G039300, Manes.07G049500, Manes.07G049600, Manes.07G057000, Manes.07G057300, Manes.07G061800, Manes.07G064100, Manes.07G066300, Manes.07G068400, Manes.07G068800, Manes.07G097100, Manes.07G098600, Manes.07G104800, Manes.07G116800, Manes.07G119700, Manes.07G120800, Manes.07G125200, Manes.07G128100,
Manes.07G129500, Manes.07G138000, Manes.07G142000, Manes.08G004900, Manes.08G008100, Manes.08G021400, Manes.08G025000, Manes.08G031300, Manes.08G041700, Manes.08G046700, Manes.08G052000, Manes.08G054900, Manes.08G061400, Manes.08G061500, Manes.08G067400, Manes.08G071100, Manes.08G076400, Manes.08G081400, Manes.08G085200, Manes.08G086600, Manes.08G090900, Manes.08G091400, Manes.08G092300, Manes.08G095800, Manes.08G107100,
Manes.08G117300, Manes.08G118800, Manes.08G132400, Manes.08G137100, Manes.08G143700, Manes.08G148200, Manes.08G151100, Manes.08G155600, Manes.08G164100, Manes.08G165300, Manes.08G165500, Manes.08G168100, Manes.08G168200, Manes.09G001400, Manes.09G002700, Manes.09G006600, Manes.09G024600, Manes.09G025200, Manes.09G025500, Manes.09G036600, Manes.09G041400, Manes.09G066300, Manes.09G069600, Manes.09G078500, Manes.09G083000,
Manes.09G093000, Manes.09G094000, Manes.09G097500, Manes.09G097800, Manes.09G099000, Manes.09G106700, Manes.09G116400, Manes.09G120900, Manes.09G123400, Manes.09G127200, Manes.09G127700, Manes.09G132400, Manes.09G135000, Manes.09G136000, Manes.09G136200, Manes.09G136300, Manes.09G137200, Manes.09G155600, Manes.09G157900, Manes.09G161400, Manes.09G164300, Manes.09G164500, Manes.09G165600, Manes.09G173200, Manes.10G000300,
Manes.10G013100, Manes.10G017200, Manes.10G017900, Manes.10G024700, Manes.10G031100, Manes.10G036800, Manes.10G038700, Manes.10G039300, Manes.10G041700, Manes.10G042100, Manes.10G043400, Manes.10G044300, Manes.10G047800, Manes.10G048300, Manes.10G048400, Manes.10G048500, Manes.10G058200, Manes.10G065400, Manes.10G071700, Manes.10G076900, Manes.10G079900, Manes.10G087200, Manes.10G098300, Manes.10G101200, Manes.10G102000,
Manes.10G111300, Manes.10G117600, Manes.10G123400, Manes.10G124600, Manes.10G138700, Manes.10G143300, Manes.10G153600, Manes.11G002500, Manes.11G005200, Manes.11G006300, Manes.11G007000, Manes.11G011900, Manes.11G013600, Manes.11G014800, Manes.11G016100, Manes.11G018600, Manes.11G019100, Manes.11G022300, Manes.11G031800, Manes.11G033600, Manes.11G037300, Manes.11G045400, Manes.11G048000, Manes.11G048700, Manes.11G057000,
Manes.11G057100, Manes.11G059400, Manes.11G073100, Manes.11G076400, Manes.11G078400, Manes.11G083500, Manes.11G095600, Manes.11G106100, Manes.11G110000, Manes.11G124500, Manes.11G124600, Manes.11G128400, Manes.11G129100, Manes.11G131800, Manes.11G136200, Manes.11G136600, Manes.11G142700, Manes.11G163500, Manes.11G165000, Manes.12G001200, Manes.12G001400, Manes.12G004900, Manes.12G005300, Manes.12G013200, Manes.12G013600,
Manes.12G020600, Manes.12G029900, Manes.12G034700, Manes.12G041000, Manes.12G045200, Manes.12G048900, Manes.12G054000, Manes.12G061300, Manes.12G061800, Manes.12G066600, Manes.12G066700, Manes.12G067000, Manes.12G067300, Manes.12G072900, Manes.12G077200, Manes.12G078100, Manes.12G079200, Manes.12G084900, Manes.12G086500, Manes.12G092500, Manes.12G099500, Manes.12G102400, Manes.12G119700, Manes.12G123600, Manes.12G125100,
Manes.12G125500, Manes.12G125900, Manes.12G126100, Manes.12G127400, Manes.12G134500, Manes.12G135000, Manes.12G139700, Manes.12G148300, Manes.12G149700, Manes.13G024700, Manes.13G029200, Manes.13G033200, Manes.13G042700, Manes.13G046500, Manes.13G048700, Manes.13G061400, Manes.13G062900, Manes.13G071800, Manes.13G073300, Manes.13G073500, Manes.13G077200, Manes.13G079400, Manes.13G094800, Manes.13G097900, Manes.13G098000,
Manes.13G103900, Manes.13G105100, Manes.13G105700, Manes.13G111300, Manes.13G112600, Manes.13G114000, Manes.13G114400, Manes.13G117200, Manes.13G120200, Manes.13G127400, Manes.13G128400, Manes.13G129100, Manes.13G134000, Manes.13G137400, Manes.13G139400, Manes.13G142900, Manes.13G146400, Manes.13G146600, Manes.13G147100, Manes.13G147900, Manes.13G148900, Manes.13G149100, Manes.13G153800, Manes.14G013500, Manes.14G016800,
Manes.14G017600, Manes.14G018000, Manes.14G020100, Manes.14G024100, Manes.14G032000, Manes.14G032200, Manes.14G037300, Manes.14G038100, Manes.14G038200, Manes.14G039000, Manes.14G047300, Manes.14G053300, Manes.14G053700, Manes.14G054700, Manes.14G059400, Manes.14G067200, Manes.14G071100, Manes.14G081600, Manes.14G081700, Manes.14G088000, Manes.14G091200, Manes.14G101100, Manes.14G105700, Manes.14G105800, Manes.14G109200,
Manes.14G112200, Manes.14G115000, Manes.14G115800, Manes.14G116800, Manes.14G119500, Manes.14G126300, Manes.14G135400, Manes.14G136600, Manes.14G139000, Manes.14G140600, Manes.14G146700, Manes.14G157200, Manes.14G163800, Manes.14G164700, Manes.14G164900, Manes.14G165700, Manes.14G172500, Manes.15G000200, Manes.15G001500, Manes.15G005900, Manes.15G009900, Manes.15G013700, Manes.15G014900, Manes.15G015400, Manes.15G032000,
Manes.15G032200, Manes.15G038100, Manes.15G039700, Manes.15G046500, Manes.15G048300, Manes.15G052000, Manes.15G056300, Manes.15G057700, Manes.15G058600, Manes.15G062200, Manes.15G064700, Manes.15G070500, Manes.15G071000, Manes.15G073000, Manes.15G077900, Manes.15G084500, Manes.15G085500, Manes.15G086200, Manes.15G086300, Manes.15G094000, Manes.15G110300, Manes.15G116100, Manes.15G123900, Manes.15G127600, Manes.15G133500,
Manes.15G140900, Manes.15G152100, Manes.15G153100, Manes.15G160800, Manes.15G172100, Manes.15G173900, Manes.15G180100, Manes.15G189800, Manes.16G001300, Manes.16G007500, Manes.16G011200, Manes.16G025700, Manes.16G033000, Manes.16G034100, Manes.16G036300, Manes.16G044300, Manes.16G045200, Manes.16G047700, Manes.16G064300, Manes.16G066200, Manes.16G071000, Manes.16G076000, Manes.16G079200, Manes.16G080600, Manes.16G081000,
Manes.16G082100, Manes.16G087000, Manes.16G089200, Manes.16G095400, Manes.16G096200, Manes.16G097900, Manes.16G103400, Manes.16G108400, Manes.16G118200, Manes.16G118300, Manes.16G120900, Manes.16G133300, Manes.16G137000, Manes.16G137100, Manes.17G002800, Manes.17G007200, Manes.17G014000, Manes.17G018900, Manes.17G032200, Manes.17G032800, Manes.17G046300, Manes.17G057000, Manes.17G063600, Manes.17G074900, Manes.17G080500,
Manes.17G082100, Manes.17G086300, Manes.17G091700, Manes.17G102900, Manes.17G105800, Manes.17G106400, Manes.17G111800, Manes.17G118900, Manes.17G120100, Manes.17G120900, Manes.17G122100, Manes.18G000700, Manes.18G004800, Manes.18G008800, Manes.18G009100, Manes.18G034100, Manes.18G038200, Manes.18G043800, Manes.18G044400, Manes.18G048100, Manes.18G049400, Manes.18G050700, Manes.18G054400, Manes.18G054700, Manes.18G057600,
Manes.18G058500, Manes.18G067100, Manes.18G079400, Manes.18G092700, Manes.18G093100, Manes.18G095000, Manes.18G095900, Manes.18G096400, Manes.18G107200, Manes.18G109100, Manes.18G120900, Manes.18G121800, Manes.18G126300, Manes.18G126400, Manes.18G138000, Manes.18G140900, Manes.S004100, Manes.S011700, Manes.S013100, Manes.S014100, Manes.S024000, Manes.S031900, Manes.S044600, Manes.S053400, Manes.S056200,
Manes.S056300, Manes.S057400, Manes.S071700, Manes.S073300, Manes.S091100, Manes.S093300, Manes.S097300, Manes.S098400, Manes.S110300

Regulon: Manes.17G092200 targets
